Metabolic network seed_Opt224308_1 of Bacillus subtilis (strain 168): one group of reactions.

- 4-methyl-trans-hex-2-enoyl-ACP:NADP+ oxidoreductase (A-specific) (rxn05362): NADPH + 4-methyl-trans-hex-2-enoyl-ACP => NADP(+) + 4-methyl-hexanoyl-ACP [cytoplasm]. Genes: peg.864
- 6-methyl-trans-oct-2-enoyl-ACP:NADP+ oxidoreductase (A-specific) (rxn05366): NADPH + 6-methyl-trans-oct-2-enoyl-ACP => NADP(+) + 6-methyl-octanoyl-ACP [cytoplasm]. Genes: peg.864
- 8-methyl-trans-dec-2-enoyl-ACP:NADP+ oxidoreductase (A-specific) (rxn05370): NADPH + 8-methyl-trans-dec-2-enoyl-ACP => NADP(+) + 8-methyl-decanoyl-ACP [cytoplasm]. Genes: peg.864
- 10-methyl-trans-dodec-2-enoyl-ACP:NADP+ oxidoreductase (A-specific) (rxn05374): NADPH + 10-methyl-trans-dodec-2-enoyl-ACP => NADP(+) + 10-methyl-dodecanoyl-ACP [cytoplasm]. Genes: peg.864
- 12-methyl-trans-tetra-dec-2-enoyl-ACP:NADP+ oxidoreductase (A-specific) (rxn05378): NADPH + 12-methyl-trans-tetra-dec-2-enoyl-ACP => NADP(+) + 12-methyl-tetra-decanoyl-ACP [cytoplasm]. Genes: peg.864
- 14-methyl-trans-hexa-dec-2-enoyl-ACP:NADP+ oxidoreductase (A-specific) (rxn05382): NADPH + 14-methyl-trans-hexa-dec-2-enoyl-ACP => NADP(+) + 14-methyl-hexa-decanoyl-ACP [cytoplasm]. Genes: peg.864
- 5-methyl-trans-hex-2-enoyl-ACP:NADP+ oxidoreductase (A-specific) (rxn05387): NADPH + 5-methyl-trans-hex-2-enoyl-ACP => NADP(+) + 5-methyl-hexanoyl-ACP [cytoplasm]. Genes: peg.864
- 7-methyl-trans-oct-2-enoyl-ACP:NADP+ oxidoreductase (A-specific) (rxn05391): NADPH + 7-methyl-trans-oct-2-enoyl-ACP => NADP(+) + 7-methyl-octanoyl-ACP [cytoplasm]. Genes: peg.864
- 9-methyl-trans-dec-2-enoyl-ACP:NADP+ oxidoreductase (A-specific) (rxn05395): NADPH + 9-methyl-trans-dec-2-enoyl-ACP => NADP(+) + 9-methyl-decanoyl-ACP [cytoplasm]. Genes: peg.864
- 11-methyl-trans-dodec-2-enoyl-ACP:NADP+ oxidoreductase (A-specific) (rxn05399): NADPH + 11-methyl-trans-dodec-2-enoyl-ACP => NADP(+) + 11-methyl-dodecanoyl-ACP [cytoplasm]. Genes: peg.864
- 13-methyl-trans-tetra-dec-2-enoyl-ACP:NADP+ oxidoreductase (A-specific) (rxn05403): NADPH + 13-methyl-trans-tetra-dec-2-enoyl-ACP => NADP(+) + 13-methyl-tetra-decanoyl-ACP [cytoplasm]. Genes: peg.864
- 15-methyl-trans-hexa-dec-2-enoyl-ACP:NADP+ oxidoreductase (A-specific) (rxn05407): NADPH + 15-methyl-trans-hexa-dec-2-enoyl-ACP => NADP(+) + 15-methyl-hexa-decanoyl-ACP [cytoplasm]. Genes: peg.864
- 4-methyl-trans-pent-2-enoyl-ACP:NADP+ oxidoreductase (A-specific) (rxn05412): NADPH + 4-methyl-trans-pent-2-enoyl-ACP => NADP(+) + 4-methyl-pentanoyl-ACP [cytoplasm]. Genes: peg.864
- 6-methyl-trans-hept-2-enoyl-ACP:NADP+ oxidoreductase (A-specific) (rxn05416): NADPH + 6-methyl-trans-hept-2-enoyl-ACP => NADP(+) + 6-methyl-heptanoyl-ACP [cytoplasm]. Genes: peg.864
- 8-methyl-trans-non-2-enoyl-ACP:NADP+ oxidoreductase (A-specific) (rxn05420): NADPH + 8-methyl-trans-non-2-enoyl-ACP => NADP(+) + 8-methyl-nonanoyl-ACP [cytoplasm]. Genes: peg.864
- 10-methyl-trans-undec-2-enoyl-ACP:NADP+ oxidoreductase (A-specific) (rxn05424): NADPH + 10-methyl-trans-undec-2-enoyl-ACP => NADP(+) + 10-methyl-undecanoyl-ACP [cytoplasm]. Genes: peg.864
- 12-methyl-trans-tridec-2-enoyl-ACP:NADP+ oxidoreductase (A-specific) (rxn05428): NADPH + 12-methyl-trans-tridec-2-enoyl-ACP => NADP(+) + 12-methyl-tridecanoyl-ACP [cytoplasm]. Genes: peg.864
- 14-methyl-trans-pentadec-2-enoyl-ACP:NADP+ oxidoreductase (A-specific) (rxn05432): NADPH + 14-methyl-trans-pentadec-2-enoyl-ACP => NADP(+) + 14-methyl-pentadecanoyl-ACP [cytoplasm]. Genes: peg.864
- 4-methyl-trans-hex-2-enoyl-ACP:NAD+ oxidoreductase (A-specific) (rxn05433): NADH + 4-methyl-trans-hex-2-enoyl-ACP => NAD(+) + 4-methyl-hexanoyl-ACP [cytoplasm]. Genes: peg.1173
- 6-methyl-trans-oct-2-enoyl-ACP:NAD+ oxidoreductase (A-specific) (rxn05434): NADH + 6-methyl-trans-oct-2-enoyl-ACP => NAD(+) + 6-methyl-octanoyl-ACP [cytoplasm]. Genes: peg.1173
- 8-methyl-trans-dec-2-enoyl-ACP:NAD+ oxidoreductase (A-specific) (rxn05435): NADH + 8-methyl-trans-dec-2-enoyl-ACP => NAD(+) + 8-methyl-decanoyl-ACP [cytoplasm]. Genes: peg.1173
- 10-methyl-trans-dodec-2-enoyl-ACP:NAD+ oxidoreductase (A-specific) (rxn05436): NADH + 10-methyl-trans-dodec-2-enoyl-ACP => NAD(+) + 10-methyl-dodecanoyl-ACP [cytoplasm]. Genes: peg.1173
- 12-methyl-trans-tetra-dec-2-enoyl-ACP:NAD+ oxidoreductase (A-specific) (rxn05437): NADH + 12-methyl-trans-tetra-dec-2-enoyl-ACP => NAD(+) + 12-methyl-tetra-decanoyl-ACP [cytoplasm]. Genes: peg.1173
- 14-methyl-trans-hexa-dec-2-enoyl-ACP:NAD+ oxidoreductase (A-specific) (rxn05438): NADH + 14-methyl-trans-hexa-dec-2-enoyl-ACP => NAD(+) + 14-methyl-hexa-decanoyl-ACP [cytoplasm]. Genes: peg.1173
- 5-methyl-trans-hex-2-enoyl-ACP:NAD+ oxidoreductase (A-specific) (rxn05439): NADH + 5-methyl-trans-hex-2-enoyl-ACP => NAD(+) + 5-methyl-hexanoyl-ACP [cytoplasm]. Genes: peg.1173
- 7-methyl-trans-oct-2-enoyl-ACP:NAD+ oxidoreductase (A-specific) (rxn05440): NADH + 7-methyl-trans-oct-2-enoyl-ACP => NAD(+) + 7-methyl-octanoyl-ACP [cytoplasm]. Genes: peg.1173
- 9-methyl-trans-dec-2-enoyl-ACP:NAD+ oxidoreductase (A-specific) (rxn05441): NADH + 9-methyl-trans-dec-2-enoyl-ACP => NAD(+) + 9-methyl-decanoyl-ACP [cytoplasm]. Genes: peg.1173
- 11-methyl-trans-dodec-2-enoyl-ACP:NAD+ oxidoreductase (A-specific) (rxn05442): NADH + 11-methyl-trans-dodec-2-enoyl-ACP => NAD(+) + 11-methyl-dodecanoyl-ACP [cytoplasm]. Genes: peg.1173
- 13-methyl-trans-tetra-dec-2-enoyl-ACP:NAD+ oxidoreductase (A-specific) (rxn05443): NADH + 13-methyl-trans-tetra-dec-2-enoyl-ACP => NAD(+) + 13-methyl-tetra-decanoyl-ACP [cytoplasm]. Genes: peg.1173
- 15-methyl-trans-hexa-dec-2-enoyl-ACP:NAD+ oxidoreductase (A-specific) (rxn05444): NADH + 15-methyl-trans-hexa-dec-2-enoyl-ACP => NAD(+) + 15-methyl-hexa-decanoyl-ACP [cytoplasm]. Genes: peg.1173
- 4-methyl-trans-pent-2-enoyl-ACP:NAD+ oxidoreductase (A-specific) (rxn05445): NADH + 4-methyl-trans-pent-2-enoyl-ACP => NAD(+) + 4-methyl-pentanoyl-ACP [cytoplasm]. Genes: peg.1173
- 6-methyl-trans-hept-2-enoyl-ACP:NAD+ oxidoreductase (A-specific) (rxn05446): NADH + 6-methyl-trans-hept-2-enoyl-ACP => NAD(+) + 6-methyl-heptanoyl-ACP [cytoplasm]. Genes: peg.1173
- 8-methyl-trans-non-2-enoyl-ACP:NAD+ oxidoreductase (A-specific) (rxn05447): NADH + 8-methyl-trans-non-2-enoyl-ACP => NAD(+) + 8-methyl-nonanoyl-ACP [cytoplasm]. Genes: peg.1173
- 10-methyl-trans-undec-2-enoyl-ACP:NAD+ oxidoreductase (A-specific) (rxn05448): NADH + 10-methyl-trans-undec-2-enoyl-ACP => NAD(+) + 10-methyl-undecanoyl-ACP [cytoplasm]. Genes: peg.1173
- 12-methyl-trans-tridec-2-enoyl-ACP:NAD+ oxidoreductase (A-specific) (rxn05449): NADH + 12-methyl-trans-tridec-2-enoyl-ACP => NAD(+) + 12-methyl-tridecanoyl-ACP [cytoplasm]. Genes: peg.1173
- 14-methyl-trans-pentadec-2-enoyl-ACP:NAD+ oxidoreductase (A-specific) (rxn05450): NADH + 14-methyl-trans-pentadec-2-enoyl-ACP => NAD(+) + 14-methyl-pentadecanoyl-ACP [cytoplasm]. Genes: peg.1173
- Octodecanoyl-ACP:NADP+ oxidoreductase (A-specific) (rxn05463): NADPH + trans-Octodec-2-enoyl-ACP => NADP(+) + Octodecanoyl-ACP [cytoplasm]. Genes: peg.864
- trans-Octodec-2-enoyl-ACP:NAD+ oxidoreductase (A-specific) (rxn05464): NADH + trans-Octodec-2-enoyl-ACP => NAD(+) + Octodecanoyl-ACP [cytoplasm]. Genes: peg.1173
- Prephenate:NAD+ oxidoreductase(decarboxylating) (rxn01268): NAD(+) + prephenate => NADH + CO2 + 3-(4-hydroxyphenyl)pyruvate [cytoplasm]. Genes: peg.2265
- Prephenate:NADP+ oxidoreductase(decarboxylating) (rxn01269): NADP(+) + prephenate => NADPH + CO2 + 3-(4-hydroxyphenyl)pyruvate [cytoplasm]. Genes: peg.2265
- Butyryl-[acyl-carrier protein]:malonyl-CoA C-acyltransferase(decarboxylating, oxoacyl- and enoyl-reducing) (rxn05322): NADH + trans-but-2-enoyl-[acp] => NAD(+) + Butyryl-ACP [cytoplasm]. Genes: peg.1173
- Butyryl-[acyl-carrier protein]:malonyl-CoA C-acyltransferase(decarboxylating, oxoacyl- and enoyl-reducing and thioester-hydrolysing) (rxn05353): NADPH + trans-but-2-enoyl-[acp] => NADP(+) + Butyryl-ACP [cytoplasm]. Genes: peg.864
- Dodecanoyl-[acyl-carrier protein]:malonyl-CoA C-acyltransferase(decarboxylating, oxoacyl- and enoyl-reducing) (rxn05324): NADH + trans-Dodec-2-enoyl-[acp] => NAD(+) + Dodecanoyl-ACP [cytoplasm]. Genes: peg.1173
- Dodecanoyl-[acyl-carrier protein]: malonyl-CoA C-acyltransferase(decarboxylating, oxoacyl- and enoyl-reducing and thioester-hydrolysing) (rxn05355): NADPH + trans-Dodec-2-enoyl-[acp] => NADP(+) + Dodecanoyl-ACP [cytoplasm]. Genes: peg.864
- Hexanoyl-[acyl-carrier protein]:malonyl-CoA C-acyltransferase(decarboxylating, oxoacyl- and enoyl-reducing) (rxn05326): NADH + (2E)-Hexenoyl-[acp] => NAD(+) + Hexanoyl-ACP [cytoplasm]. Genes: peg.1173
- Hexanoyl-[acyl-carrier protein]:oxoacyl- and enoyl-reducing and thioester-hydrolysing) (rxn05357): NADPH + (2E)-Hexenoyl-[acp] => NADP(+) + Hexanoyl-ACP [cytoplasm]. Genes: peg.864
- Octanoyl-[acyl-carrier protein]:malonyl-CoA C-acyltransferase(decarboxylating, oxoacyl- and enoyl-reducing) (rxn05325): NADH + (2E)-Octenoyl-[acp] => NAD(+) + Octanoyl-ACP [cytoplasm]. Genes: peg.1173
- Octanoyl-[acyl-carrier protein]:malonyl-CoA C-acyltransferase(decarboxylating, oxoacyl- and enoyl-reducing and thioester-hydrolysing) (rxn05352): NADPH + (2E)-Octenoyl-[acp] => NADP(+) + Octanoyl-ACP [cytoplasm]. Genes: peg.864
- Decanoyl-[acyl-carrier protein]:malonyl-CoA C-acyltransferase(decarboxylating, oxoacyl- and enoyl-reducing) (rxn05327): NADH + trans-Dec-2-enoyl-[acp] => NAD(+) + Decanoyl-ACP [cytoplasm]. Genes: peg.1173
- Decanoyl-[acyl-carrier protein]:malonyl-CoA C-acyltransferase(decarboxylating, oxoacyl- and enoyl-reducing and thioester-hydrolysing) (rxn05356): NADPH + trans-Dec-2-enoyl-[acp] => NADP(+) + Decanoyl-ACP [cytoplasm]. Genes: peg.864
- Tetradecanoyl-[acyl-carrier protein]:malonyl-CoA C-acyltransferase(decarboxylating, oxoacyl- and enoyl-reducing) (rxn05323): NADH + (2E)-Tetradecenoyl-[acp] => NAD(+) + myristoyl-[acyl-carrier protein] [cytoplasm]. Genes: peg.1173
- Tetradecanoyl-[acyl-carrier protein]:malonyl-CoA C-acyltransferase(decarboxylating, oxoacyl- and enoyl-reducing and thioester-hydrolysing) (rxn05351): NADPH + (2E)-Tetradecenoyl-[acp] => NADP(+) + myristoyl-[acyl-carrier protein] [cytoplasm]. Genes: peg.864
- Hexadecanoyl-[acyl-carrier protein]:malonyl-CoA C-acyltransferase(decarboxylating, oxoacyl- and enoyl-reducing) (rxn05328): NADH + trans-Hexadec-2-enoyl-[acp] => NAD(+) + palmitoyl-[acyl-carrier protein] [cytoplasm]. Genes: peg.1173
- Hexadecanoyl-[acyl-carrier protein:malonyl-CoA C-acyltransferase(decarboxylating, oxoacyl- and enoyl-reducing and thioester-hydrolysing) (rxn05354): NADPH + trans-Hexadec-2-enoyl-[acp] => NADP(+) + palmitoyl-[acyl-carrier protein] [cytoplasm]. Genes: peg.864
- trans-2-hexenoyl-CoA  reductase (NAD+) (rxn10010): (2E)-hexenoyl-CoA + NADH + H(+) => hexanoyl-CoA + NAD(+) [cytoplasm]. Genes: peg.452 or peg.3287 or peg.3724
- UDP-N-acetylmuramate:NADP+ oxidoreductase (rxn02285): NADPH + H(+) + UDP-N-acetyl-3-O-(1-carboxyvinyl)-alpha-D-glucosamine => UDP-N-acetyl-alpha-D-muramate + NADP(+) [cytoplasm]. Genes: peg.1525
- acyl-CoA dehydrogenase (octanoyl-CoA) (rxn10011): (2E)-octenoyl-CoA + NADH + H(+) => octanoyl-CoA + NAD(+) [cytoplasm]. Genes: peg.452 or peg.3287 or peg.3724
- acyl-CoA dehydrogenase (dodecanoyl-CoA) (rxn10013): (2E)-dodecenoyl-CoA + NADH + H(+) => dodecanoyl-CoA + NAD(+) [cytoplasm]. Genes: peg.452 or peg.3287 or peg.3724
- acyl-CoA dehydrogenase (tetradecanoyl-CoA) (rxn10014): (2E)-tetradecenoyl-CoA + NADH + H(+) => tetradecanoyl-CoA + NAD(+) [cytoplasm]. Genes: peg.452 or peg.3287 or peg.3724
- acyl-CoA dehydrogenase (hexadecanoyl-CoA) (rxn05732): (2E)-hexadecenoyl-CoA + NADH + H(+) => hexadecanoyl-CoA + NAD(+) [cytoplasm]. Genes: peg.452 or peg.3287 or peg.3724
- (S)-2-methylbutanoyl-CoA:oxygen 2,3-oxidoreductase (rxn02268): 2 (2S)-2-methylbutanoyl-CoA + O2 => 2 (2E)-2-methylbut-2-enoyl-CoA + 2 H2O [cytoplasm]. Genes: peg.2419 or peg.452 or peg.3287 or peg.3724
- 2-Methylpropanoyl-CoA:oxygen 2,3-oxidoreductase (rxn01923): 2 2-methylpropanoyl-CoA + O2 => 2 2-methylpropenoyl-CoA + 2 H2O [cytoplasm]. Genes: peg.2419
- coproporphyrinogen-III:S-adenosyl-L-methionine oxidoreductase(decarboxylating) (rxn04704): 2 5'-deoxyadenosine + 2 CO2 + protoporphyrinogen IX + 2 L-methionine <=> 2 S-adenosyl-L-methionine + coproporphyrinogen III [cytoplasm]. Genes: peg.984
- 2,3-dihydro-2,3-dihydroxybenzoate:NAD+ oxidoreductase (rxn01094): (2S,3S)-2,3-dihydroxy-2,3-dihydrobenzoate + NAD(+) <=> NADH + H(+) + 2,3-dihydroxybenzoate [cytoplasm]. Genes: peg.3206
- 3-methylbutanoyl-CoA:(acceptor) 2,3-oxidoreductase (rxn02866): 3-methylbut-2-enoyl-CoA + FADH2 + 2 H(+) <=> 3-methylbutanoyl-CoA + FAD [cytoplasm]. Genes: peg.1830
- Succinate:(acceptor) oxidoreductase (rxn00288): FADH2 + 2 H(+) + fumarate <=> FAD + succinate [cytoplasm]. Genes: peg.2846 and peg.2847 and peg.2848
- protoporphyrinogen-IX:oxygen oxidoreductase (rxn02304): 2 Protoporphyrin + 6 H2O <=> 2 protoporphyrinogen IX + 3 O2 [cytoplasm]. Genes: peg.1014
- S-Adenosyl-L-methionine:uroporphyrin-III C-methyltransferase (rxn02774): NADH + H(+) + sirohydrochlorin <=> NAD(+) + Precorrin 2 [cytoplasm]. Genes: (peg.1563 and peg.1565) or peg.329
- Butanoyl-CoA:(acceptor) 2,3-oxidoreductase (rxn00868): NADH + (2E)-butenoyl-CoA + H(+) => butanoyl-CoA + NAD(+) [cytoplasm]. Genes: peg.2419 or peg.452 or peg.3287 or peg.3724
- (S)-dihydroorotate:quinone oxidoreductase (rxn08335): ubiquinone-8 + (S)-dihydroorotate => ubiquinol-8 + orotate [cytoplasm]. Genes: peg.1555 and peg.1556
- fumarate reductase complex (i.e. FRD, involved in anaerobic respiration, repressed in aerobic respiration) (rxn09272): ubiquinol-8 + fumarate <=> ubiquinone-8 + succinate [cytoplasm]. Genes: peg.2846 and peg.2847 and peg.2848
- Butanoyl-CoA:oxygen 2-oxidoreductase (rxn00872): butanoyl-CoA + FAD <=> FADH2 + (2E)-butenoyl-CoA + 2 H(+) [cytoplasm]. Genes: peg.1830
- dihydroorotic acid (menaquinone-8) (rxn08336): (S)-dihydroorotate + menaquinone-8 => menaquinol-8 + orotate [cytoplasm]. Genes: peg.1555 and peg.1556
- fumarate reductase (rxn08527): menaquinol-8 + fumarate <=> menaquinone-8 + succinate [cytoplasm]. Genes: peg.2846 and peg.2847 and peg.2848
- Coproporphyrinogen:oxygen oxidoreductase(decarboxylating) (rxn02303): 2 CO2 + protoporphyrinogen IX + 2 H2O <=> 2 H(+) + O2 + coproporphyrinogen III [cytoplasm]
- (S)-dihydroorotate:fumarate oxidoreductase (rxn01360): (S)-dihydroorotate + O2 => orotate + H2O2 [cytoplasm]. Genes: peg.1555 and peg.1556
- fumarate reductase (rxn08528): 2-demethylmenaquinone-8 + succinate <=> 2-demethylmenaquinol-8 + fumarate [cytoplasm]. Genes: peg.2846 and peg.2847 and peg.2848

Group: Oxidoreductases: acting on the CH-CH group of donors (EC 1.3)
